Organism: Chinchilla lanigera
Source: Rat Genome Database Pathway Ontology annotations
Evidence codes: ISO sequence orthology

Genes annotated directly (14):
- Aldh1l1 (aldehyde dehydrogenase 1 family member L1): ISO PMID:14729668
- Atic (5-aminoimidazole-4-carboxamide ribonucleotide formyltransferase/IMP cyclohydrolase): ISO PMID:22332074; ISO PMID:9332377
- Dhfr (dihydrofolate reductase): ISO PMID:11502523; ISO PMID:22332074
- Dmgdh (dimethylglycine dehydrogenase): ISO PMID:15358367
- Gart (phosphoribosylglycinamide formyltransferase, phosphoribosylglycinamide synthetase, phosphoribosylaminoimidazole synthetase): ISO PMID:12450384
- Gnmt (glycine N-methyltransferase): ISO PMID:8278367
- Mthfd1 (methylenetetrahydrofolate dehydrogenase, cyclohydrolase and formyltetrahydrofolate synthetase 1): ISO PMID:22332074
- Mthfd2 (methylenetetrahydrofolate dehydrogenase (NADP+ dependent) 2, methenyltetrahydrofolate cyclohydrolase): ISO PMID:9454603
- Mthfr (methylenetetrahydrofolate reductase): ISO PMID:11933257
- Mtr (5-methyltetrahydrofolate-homocysteine methyltransferase): ISO PMID:15845641; ISO PMID:20814827
- Mtrr (5-methyltetrahydrofolate-homocysteine methyltransferase reductase): ISO PMID:20814827
- Shmt1 (serine hydroxymethyltransferase 1): ISO PMID:15671219; ISO PMID:3110140
- Shmt2 (serine hydroxymethyltransferase 2): ISO PMID:15671219; ISO PMID:3110140
- Tyms (thymidylate synthetase): ISO PMID:22332074; ISO PMID:9894005

Pathway: folate mediated one-carbon metabolic pathway
Folate mediated one-carbon metabolism represents the one-carbon transfer reactions important for de novo purine and thymidylate biosynthesis and for the remethylation of methionine in the methionine cycle and homocysteine metabolism. The methionine cycle also produces the major methyl donor for proteins, nucleic acids, lipids and other small molecules. The folate mediated one-carbon transfer and the folate cycle pathways are part of folate metabolism.
Identifier: PW:0000189
Parent terms: part of folate metabolic pathway
Child terms with annotated genes: altered folate mediated one-carbon metabolic pathway (3)
